Organism: Mus musculus
Source: Rat Genome Database disease ontology annotations
Evidence codes: ISO sequence orthology

Genes annotated directly (1):
- Fut2 (fucosyltransferase 2): ISO from CTD PMID:12692541

Disease: Caliciviridae Infections
Virus diseases caused by CALICIVIRIDAE. They include HEPATITIS E; VESICULAR EXANTHEMA OF SWINE; acute respiratory infections in felines, rabbit hemorrhagic disease, and some cases of gastroenteritis in humans.
Identifier: DOID:9006923
Synonyms: Caliciviridae Infection; Caliciviridae infectious disease; Calicivirus Infection
Parent terms: is a RNA Virus Infections
